# Inositol phosphate metabolism - Waddlia chondrophila
KEGG pathway wch00562
Organism: Waddlia chondrophila (Prokaryotes > Bacteria > Chlamydiota > Waddlia)
Genes are placed on KEGG's reference pathway by orthology. The organism may not use every step.
Class: Metabolism > Carbohydrate metabolism

Reactions
1D-myo-Inositol 3-phosphate => myo-Inositol. 1D-myo-Inositol 3-phosphate + H2O <=> myo-Inositol + Orthophosphate (R01187, EC 3.1.3.25). Catalysed by myo-inositol-1(or 4)-monophosphatase: impA (wcw_1759).
Inositol 1-phosphate => myo-Inositol. Inositol 1-phosphate + H2O <=> myo-Inositol + Orthophosphate (R01185, EC 3.1.3.25). Catalysed by myo-inositol-1(or 4)-monophosphatase: impA.
3-Oxopropanoate => Acetyl-CoA. 3-Oxopropanoate + CoA + NAD+ <=> Acetyl-CoA + CO2 + NADH + H+ (R00705, EC 1.2.1.18, 1.2.1.27). Catalysed by malonate-semialdehyde dehydrogenase (acetylating) / methylmalonate-semialdehyde dehydrogenase: mmsA (wcw_1923).
3-Oxopropanoate => Acetyl-CoA. 3-Oxopropanoate + CoA + NADP+ <=> Acetyl-CoA + CO2 + NADPH + H+ (R00706, EC 1.2.1.18). Catalysed by malonate-semialdehyde dehydrogenase (acetylating) / methylmalonate-semialdehyde dehydrogenase: mmsA.
Glycerone phosphate => D-Glyceraldehyde 3-phosphate. D-Glyceraldehyde 3-phosphate <=> Glycerone phosphate (R01015, EC 5.3.1.1). Catalysed by triosephosphate isomerase (TIM): tpiA (wcw_1155).
myo-Inositol 4-phosphate => myo-Inositol. myo-Inositol 4-phosphate + H2O <=> myo-Inositol + Orthophosphate (R01186, EC 3.1.3.25). Catalysed by myo-inositol-1(or 4)-monophosphatase: impA.

Compounds on the reference map, across all species
Acetyl-CoA; D-Glucose 6-phosphate; Glycerone phosphate; D-Glyceraldehyde 3-phosphate; myo-Inositol; D-Glucuronate; 3-Oxopropanoate; D-Tagaturonate; 1,2-Diacyl-sn-glycerol; 2,4,6/3,5-Pentahydroxycyclohexanone; Inositol 1-phosphate; 1-Phosphatidyl-D-myo-inositol; Phytic acid; 1D-myo-Inositol 1,4-bisphosphate; 1D-myo-Inositol 1,3,4-trisphosphate; D-myo-Inositol 1,4,5-trisphosphate; 1D-myo-Inositol 1,3,4,5-tetrakisphosphate; 1-Phosphatidyl-1D-myo-inositol 4-phosphate; 1D-myo-Inositol 1,3,4,5,6-pentakisphosphate; myo-Inositol 4-phosphate; D-Bornesitol; L-Bornesitol; 1D-myo-Inositol 3-phosphate; D-myo-Inositol 1,3-bisphosphate; D-myo-Inositol 3,4-bisphosphate; 3D-3,5/4-Trihydroxycyclohexane-1,2-dione; 1D-myo-Inositol 1,3,4,6-tetrakisphosphate; 1D-myo-Inositol 3,4,5,6-tetrakisphosphate; 1-Phosphatidyl-1D-myo-inositol 3-phosphate; D-myo-Inositol 1,2,4,5,6-pentakisphosphate; Inositol 1,2,3,5,6-pentakisphosphate; 1-Phosphatidyl-D-myo-inositol 4,5-bisphosphate; Phosphatidylinositol-3,4,5-trisphosphate; scyllo-Inositol; 2-Deoxy-5-keto-D-gluconic acid; 2-Deoxy-5-keto-D-gluconic acid 6-phosphate; 1-Phosphatidyl-1D-myo-inositol 3,4-bisphosphate; 1D-myo-Inositol 1,4,5,6-tetrakisphosphate; 1-Phosphatidyl-1D-myo-inositol 3,5-bisphosphate; 1-Phosphatidyl-1D-myo-inositol 5-phosphate; 5-Deoxy-D-glucuronate; CDP-1L-myo-inositol; Bis(1L-myo-inositol)-3,1'-phosphate 1-phosphate; 1D-chiro-Inositol; 1-Keto-D-chiro-inositol; 3-Dehydro-scyllo-inosose; 5-Dehydro-L-gluconate

Related pathways
Glycolysis / Gluconeogenesis; Citrate cycle (TCA cycle); Pentose and glucuronate interconversions; Glycerophospholipid metabolism
